NAD(+) biosynthesis in Natronorubrum halalkaliphilum

Class: Cofactor biosynthesis. Proteins placed by automatic annotation (unreviewed entries).

Sub-pathway: NAD(+) from deamido-NAD(+) (ammonia route)
Step 1 of 1: NAD(+) synthase (EC 6.3.1.5). Genes: nadE (GS429_02365, A0A6B0VJF3), GS429_21640 (A0A6B0VSM2)
  deamido-NAD(+) + NH4(+) + ATP = AMP + diphosphate + NAD(+) + H(+) [RHEA:21188]

Sub-pathway: NAD(+) from nicotinamide D-ribonucleotide
Step 1 of 1: nicotinamide-nucleotide adenylyltransferase (EC 2.7.7.1). Genes: GS429_01745 (A0A6B0VHH8)
  beta-nicotinamide D-ribonucleotide + ATP + H(+) = diphosphate + NAD(+) [RHEA:21360]

Sub-pathway: quinolinate from L-kynurenine
Step 2 of 3: kynureninase (EC 3.7.1.3). Genes: kynU (GS429_05095, A0A6B0VIQ7)
  3-hydroxy-L-kynurenine + H2O = 3-hydroxyanthranilate + L-alanine + H(+) [RHEA:25143]
  L-kynurenine + H2O = anthranilate + L-alanine + H(+) [RHEA:16813]

Sub-pathway: quinolinate from iminoaspartate
Step 1 of 1: quinolinate synthase (EC 2.5.1.72). Genes: nadA (GS429_06650, A0A6B0VMF3)
  iminosuccinate + dihydroxyacetone phosphate = quinolinate + phosphate + 2 H2O + H(+) [RHEA:25888]

Sub-pathway: nicotinate D-ribonucleotide from quinolinate
Step 1 of 1: nicotinate-nucleotide diphosphorylase (carboxylating) (EC 2.4.2.19). Genes: nadC (GS429_06665, A0A6B0VLV1)
  nicotinate beta-D-ribonucleotide + CO2 + diphosphate = quinolinate + 5-phospho-alpha-D-ribose 1-diphosphate + 2 H(+) [RHEA:12733]

Not placed at a step:
Other members. Genes: GS429_06655 (A0A6B0VJN0), GS429_14210 (A0A6B0VNK6)
